Pathway: Phenylalanine metabolism - Serratia surfactantfaciens
KEGG pathway ssur00360
Organism: Serratia surfactantfaciens (Prokaryotes > Bacteria > Enterobacteria > Serratia)
Projected from a reference pathway through KEGG orthologs, so not all of it need apply to this organism.
Only part of this genome's gene assignments is listed here.
Class: Metabolism > Amino acid metabolism

Phenylacetate degradation, phenylaxetate => acetyl-CoA/succinyl-CoA (module M00878, partly present)
1. Phenylacetic acid => Phenylacetyl-CoA. ATP + Phenylacetic acid + CoA <=> AMP + Diphosphate + Phenylacetyl-CoA (R02539, EC 6.2.1.30). Catalysed by phenylacetate-CoA ligase: ATE40_012050.
2. Phenylacetyl-CoA => 2-(1,2-Epoxy-1,2-dihydrophenyl)acetyl-CoA. Phenylacetyl-CoA + Oxygen + NADPH + H+ <=> 2-(1,2-Epoxy-1,2-dihydrophenyl)acetyl-CoA + H2O + NADP+ (R09838, EC 1.14.13.149). Catalysed by ring-1,2-phenylacetyl-CoA epoxidase subunit PaaD: ATE40_012015; ring-1,2-phenylacetyl-CoA epoxidase subunit PaaE: ATE40_012020.
3. 2-(1,2-Epoxy-1,2-dihydrophenyl)acetyl-CoA <=> 2-Oxepin-2(3H)-ylideneacetyl-CoA (R09837, EC 5.3.3.18). Catalysed by 2-(1,2-epoxy-1,2-dihydrophenyl)acetyl-CoA isomerase: ATE40_012030.
4. 2-Oxepin-2(3H)-ylideneacetyl-CoA => 3-Oxo-5,6-dehydrosuberyl-CoA semialdehyde. 2-Oxepin-2(3H)-ylideneacetyl-CoA + H2O <=> 3-Oxo-5,6-dehydrosuberyl-CoA semialdehyde (R09836, EC 3.3.2.12). Catalysed by oxepin-CoA hydrolase / 3-oxo-5,6-dehydrosuberyl-CoA semialdehyde dehydrogenase: ATE40_011995.
5. 3-Oxo-5,6-dehydrosuberyl-CoA semialdehyde => 3-Oxo-5,6-dehydrosuberyl-CoA. 3-Oxo-5,6-dehydrosuberyl-CoA semialdehyde + NADP+ + H2O <=> 3-Oxo-5,6-dehydrosuberyl-CoA + NADPH + H+ (R09820, EC 1.2.1.91). Catalysed by oxepin-CoA hydrolase / 3-oxo-5,6-dehydrosuberyl-CoA semialdehyde dehydrogenase: ATE40_011995.
6. 3-Oxo-5,6-dehydrosuberyl-CoA => 5-Carboxy-2-pentenoyl-CoA. 3-Oxo-5,6-dehydrosuberyl-CoA + CoA <=> 5-Carboxy-2-pentenoyl-CoA + Acetyl-CoA (R09839, EC 2.3.1.223). Catalysed by 2-(1,2-epoxy-1,2-dihydrophenyl)acetyl-CoA isomerase: ATE40_012030.
7. 5-Carboxy-2-pentenoyl-CoA => (3S)-3-Hydroxyadipyl-CoA. 5-Carboxy-2-pentenoyl-CoA + H2O <=> (3S)-3-Hydroxyadipyl-CoA (R06942, EC 4.2.1.17). Catalysed by enoyl-CoA hydratase: ATE40_012025.
8. (3S)-3-Hydroxyadipyl-CoA => 3-Oxoadipyl-CoA. Reaction R06941.
9. 3-Oxoadipyl-CoA => Succinyl-CoA. Reaction R00829.

Further reactions
  trans-Cinnamate => cis-3-(3-Carboxyethenyl)-3,5-cyclohexadiene-1,2-diol. trans-Cinnamate + Oxygen + NADH + H+ <=> cis-3-(3-Carboxyethenyl)-3,5-cyclohexadiene-1,2-diol + NAD+ (R06783, EC 1.14.12.19). Catalysed by 3-phenylpropionate/trans-cinnamate dioxygenase ferredoxin reductase component: ATE40_017075.
  Phenylpropanoate => cis-3-(Carboxy-ethyl)-3,5-cyclo-hexadiene-1,2-diol. Phenylpropanoate + Oxygen + NADH + H+ <=> cis-3-(Carboxy-ethyl)-3,5-cyclo-hexadiene-1,2-diol + NAD+ (R06782, EC 1.14.12.19). Catalysed by 3-phenylpropionate/trans-cinnamate dioxygenase ferredoxin reductase component: ATE40_017075.
  Phenyllactate <=> Phenylpyruvate. Phenyllactate + NAD+ <=> Phenylpyruvate + NADH + H+ (R01370, EC 1.1.1.237). Catalysed by hydroxycarboxylate dehydrogenase B: ATE40_006730.
  Phenylpyruvate <=> L-Phenylalanine. L-Phenylalanine + 2-Oxoglutarate <=> Phenylpyruvate + L-Glutamate (R00694, EC 2.6.1.1, 2.6.1.57, 2.6.1.9). Catalysed by aspartate aminotransferase: ATE40_005350; histidinol-phosphate aminotransferase: ATE40_004765; aromatic-amino-acid transaminase: ATE40_012070, ATE40_018625.
  D-Phenylalanine => Phenylpyruvate. D-Phenylalanine + H2O + Quinone <=> Phenylpyruvate + Ammonia + Hydroquinone (R01374, EC 1.4.5.1). Catalysed by D-amino-acid dehydrogenase: ATE40_010405.
  Phenylacetaldehyde <=> Phenylacetic acid. Phenylacetaldehyde + NAD+ + H2O <=> Phenylacetic acid + NADH + H+ (R02536, EC 1.2.1.39). Catalysed by phenylacetaldehyde dehydrogenase: ATE40_001410.
  Phenyllactate <=> Phenylpyruvate. Phenyllactate + NADP+ <=> Phenylpyruvate + NADPH + H+ (R01371, EC 1.1.1.237). Catalysed by hydroxycarboxylate dehydrogenase B: ATE40_006730.
